MapMan bin: Vesicle trafficking > retrograde trafficking > Coat protein I (COPI) coatomer machinery > coat protein recruiting > ARF-GTPase activities > ARF-GTPase (ARFC1)
Species: Cucumis sativus
Database: MapMan bin assignment (MapMan store resource 536)
Identifier: 22.2.1.2.1.3
Parent bin: Vesicle trafficking > retrograde trafficking > Coat protein I (COPI) coatomer machinery > coat protein recruiting > ARF-GTPase activities

Genes assigned to this bin (1):
- csav3_3g012770
